Tetrahydrofolate biosynthesis in Pseudobdellovibrio exovorus JSS

Class: Cofactor biosynthesis. Proteins placed by automatic annotation (unreviewed entries).

Sub-pathway: 7,8-dihydrofolate from 2-amino-4-hydroxy-6-hydroxymethyl-7,8-dihydropteridine diphosphate and 4-aminobenzoate
Step 1 of 2: dihydropteroate synthase (EC 2.5.1.15). Genes: A11Q_798 (M4VAI6)
  (7,8-dihydropterin-6-yl)methyl diphosphate + 4-aminobenzoate = 7,8-dihydropteroate + diphosphate [RHEA:19949]
Step 2 of 2: tetrahydrofolate synthase (EC 6.3.2.17); dihydrofolate synthase (EC 6.3.2.12). Genes: A11Q_799 (M4V6N1)
  (6S)-5,6,7,8-tetrahydrofolyl-(gamma-L-Glu)(n) + L-glutamate + ATP = (6S)-5,6,7,8-tetrahydrofolyl-(gamma-L-Glu)(n+1) + ADP + phosphate + H(+) [RHEA:10580]
  7,8-dihydropteroate + L-glutamate + ATP = 7,8-dihydrofolate + ADP + phosphate + H(+) [RHEA:23584]
  10-formyltetrahydrofolyl-(gamma-L-Glu)(n) + L-glutamate + ATP = 10-formyltetrahydrofolyl-(gamma-L-Glu)(n+1) + ADP + phosphate + H(+) [RHEA:51904]
  (6R)-5,10-methylenetetrahydrofolyl-(gamma-L-Glu)(n) + L-glutamate + ATP = (6R)-5,10-methylenetetrahydrofolyl-(gamma-L-Glu)(n+1) + ADP + phosphate + H(+) [RHEA:51912]

Not placed at a step:
Other members. Genes: A11Q_2036 (M4VA21)
